# Redox homeostasis > glutathione-based redox regulation > glutathione degradation > deaminated-glutathione amidase

Organism: Chenopodium quinoa
Source: MapMan bin assignment (MapMan store resource 546)

Genes assigned to this bin (3):
- aur62025545-ra
- aur62043536-ra
- aur62044405-ra

Identifier: 10.3.2.3
Parent bin: Redox homeostasis > glutathione-based redox regulation > glutathione degradation
